Cell wall organisation > cell wall proteins > hydroxyproline-rich glycoprotein activities > arabinogalactan-protein activities > Xylogen-type arabinogalactan protein (XYP/XYLP)
Coffea canephora, MapMan bin assignment (PLAZA 5.0)

Identifier: 21.4.1.1.4
Parent bin: Cell wall organisation > cell wall proteins > hydroxyproline-rich glycoprotein activities > arabinogalactan-protein activities

Genes assigned to this bin (8):
Cc01_g02420, Cc01_g19240, Cc01_g19250, Cc02_g21750, Cc02_g26830, Cc03_g04020, Cc06_g09270, Cc06_g15620
